# Histidine metabolism - Pseudomonas siliginis
KEGG pathway psii00340
Organism: Pseudomonas siliginis (Prokaryotes > Bacteria > other Gammaproteobacteria > Pseudomonas)
Genes are placed on KEGG's reference pathway by orthology. The organism may not use every step.
Only part of this genome's gene assignments is listed here.
Class: Metabolism > Amino acid metabolism

[Histidine biosynthesis, PRPP => histidine (module M00026, complete in this genome)]
Step 1: 5-Phospho-alpha-D-ribose 1-diphosphate <=> 1-(5-Phospho-D-ribosyl)-ATP. 1-(5-Phospho-D-ribosyl)-ATP + Diphosphate <=> ATP + 5-Phospho-alpha-D-ribose 1-diphosphate (R01071, EC 2.4.2.17). Catalysed by ATP phosphoribosyltransferase: hisG (NF676_04935).
Step 2: 1-(5-Phospho-D-ribosyl)-ATP => Phosphoribosyl-AMP. Reaction R04035.
Step 3: Phosphoribosyl-AMP => 5-(5-Phospho-D-ribosylaminoformimino)-1-(5-phosphoribosyl)-imidazole-4-carboxamide. Phosphoribosyl-AMP + H2O <=> 5-(5-Phospho-D-ribosylaminoformimino)-1-(5-phosphoribosyl)-imidazole-4-carboxamide (R04037, EC 3.5.4.19). Catalysed by phosphoribosyl-AMP cyclohydrolase: hisI (NF676_02590).
Step 4: 5-(5-Phospho-D-ribosylaminoformimino)-1-(5-phosphoribosyl)-imidazole-4-carboxamide <=> N-(5'-Phospho-D-1'-ribulosylformimino)-5-amino-1-(5''-phospho-D-ribosyl)-4-imidazolecarboxamide (R04640, EC 5.3.1.16). Catalysed by phosphoribosylformimino-5-aminoimidazole carboxamide ribotide isomerase: hisA (NF676_02320).
Step 5: N-(5'-Phospho-D-1'-ribulosylformimino)-5-amino-1-(5''-phospho-D-ribosyl)-4-imidazolecarboxamide => D-erythro-1-(Imidazol-4-yl)glycerol 3-phosphate. N-(5'-Phospho-D-1'-ribulosylformimino)-5-amino-1-(5''-phospho-D-ribosyl)-4-imidazolecarboxamide + L-Glutamine <=> D-erythro-1-(Imidazol-4-yl)glycerol 3-phosphate + 1-(5'-Phosphoribosyl)-5-amino-4-imidazolecarboxamide + L-Glutamate (R04558, EC 4.3.2.10). Catalysed by imidazole glycerol-phosphate synthase subunit HisF: hisF (NF676_02325); imidazole glycerol-phosphate synthase subunit HisH: hisH (NF676_02310).
Step 6: D-erythro-1-(Imidazol-4-yl)glycerol 3-phosphate => 3-(Imidazol-4-yl)-2-oxopropyl phosphate. D-erythro-1-(Imidazol-4-yl)glycerol 3-phosphate <=> 3-(Imidazol-4-yl)-2-oxopropyl phosphate + H2O (R03457, EC 4.2.1.19). Catalysed by imidazoleglycerol-phosphate dehydratase: hisB (NF676_02305).
Step 7: 3-(Imidazol-4-yl)-2-oxopropyl phosphate <=> L-Histidinol phosphate. L-Histidinol phosphate + 2-Oxoglutarate <=> 3-(Imidazol-4-yl)-2-oxopropyl phosphate + L-Glutamate (R03243, EC 2.6.1.9). Catalysed by histidinol-phosphate aminotransferase: hisC (NF676_04945), hisC (NF676_19350).
Step 8: L-Histidinol phosphate => L-Histidinol. Reaction R03013.
Step 9: L-Histidinol => L-Histidinal. L-Histidinol + NAD+ <=> L-Histidinal + NADH + H+ (R03012, EC 1.1.1.23). Catalysed by histidinol dehydrogenase: hisD (NF676_04940).
Step 10: L-Histidinal => L-Histidine. L-Histidinal + H2O + NAD+ <=> L-Histidine + NADH + H+ (R01163, EC 1.1.1.23). Catalysed by histidinol dehydrogenase: hisD.

[Histidine degradation, histidine => N-formiminoglutamate => glutamate (module M00045, complete in this genome)]
Step 1: L-Histidine => Urocanate. Reaction R01168.
Step 2: Urocanate => 4-Imidazolone-5-propanoate. 4-Imidazolone-5-propanoate <=> Urocanate + H2O (R02914, EC 4.2.1.49). Catalysed by urocanate hydratase: hutU (NF676_02495).
Step 3: 4-Imidazolone-5-propanoate => N-Formimino-L-glutamate. 4-Imidazolone-5-propanoate + H2O <=> N-Formimino-L-glutamate (R02288, EC 3.5.2.7). Catalysed by imidazolonepropionase: hutI (NF676_02530).
Step 4: N-Formimino-L-glutamate => N-Formyl-L-glutamate. N-Formimino-L-glutamate + H2O <=> N-Formyl-L-glutamate + Ammonia (R02286, EC 3.5.3.13). Catalysed by formimidoylglutamate deiminase: NF676_02480.
Step 5: N-Formyl-L-glutamate => L-Glutamate. N-Formyl-L-glutamate + H2O <=> Formate + L-Glutamate (R00525, EC 3.5.1.68). Catalysed by N-formylglutamate deformylase: hutG (NF676_02535).

[Further reactions]
  L-Glutamate + L-Cysteine => gamma-L-Glutamyl-L-cysteine. ATP + L-Glutamate + L-Cysteine <=> ADP + Orthophosphate + gamma-L-Glutamyl-L-cysteine (R00894, EC 6.3.2.2). Catalysed by glutamate---cysteine ligase: gshA (NF676_01720).
  N-Methylhistamine => Methylimidazole acetaldehyde. N-Methylhistamine + H2O + Oxygen <=> Methylimidazole acetaldehyde + Ammonia + Hydrogen peroxide (R04674, EC 1.4.3.4). Catalysed by monoamine oxidase: NF676_25325.

[Modules complete in this genome]
  Histidine biosynthesis, PRPP => histidine (M00026)
  Histidine degradation, histidine => N-formiminoglutamate => glutamate (M00045)
